Organism: Phaeodactylibacter xiamenensis. Proteins placed by automatic annotation (unreviewed entries).

Sub-pathway: menaquinol from 1,4-dihydroxy-2-naphthoate
Step 2 of 2: demethylmenaquinone methyltransferase (EC 2.1.1.163). Genes: menG (IX84_19350, A0A098S488)
  a 2-demethylmenaquinol + S-adenosyl-L-methionine = a menaquinol + S-adenosyl-L-homocysteine + H(+) [RHEA:42640]

Not placed at a step:
Member: futalosine hydrolase (EC 3.2.2.26). Genes: mqnB (IX84_24330, A0A098S0Z1)
  futalosine + H2O = dehypoxanthine futalosine + hypoxanthine [RHEA:25904]
Member: aminodeoxyfutalosine synthase (EC 2.5.1.120). Genes: mqnE (IX84_24995, A0A098S274)
  3-[(1-carboxyvinyl)-oxy]benzoate + S-adenosyl-L-methionine + H2O = 6-amino-6-deoxyfutalosine + hydrogencarbonate + L-methionine + H(+) [RHEA:33075]
Member: cyclic dehypoxanthinyl futalosine synthase (EC 1.21.98.1). Genes: mqnC (IX84_09000, A0A098SBC5)
  dehypoxanthine futalosine + S-adenosyl-L-methionine = cyclic dehypoxanthinylfutalosinate + 5'-deoxyadenosine + L-methionine + H(+) [RHEA:33083]
Member: 5,8-dihydroxy-2-naphthoate synthase (EC 4.1.99.29). Genes: mqnD (IX84_29390, A0A098RZ52)
  cyclic dehypoxanthinylfutalosinate = 1,4-dihydroxy-6-naphthoate + dihydroxyacetone [RHEA:33087]

Pathway: menaquinone biosynthesis (quinol/quinone metabolism) in Phaeodactylibacter xiamenensis.
